Organism: Kiloniella spongiae. Proteins placed by automatic annotation (unreviewed entries).

Sub-pathway: 1-deoxy-D-xylulose 5-phosphate from D-glyceraldehyde 3-phosphate and pyruvate
Step 1 of 1: 1-deoxy-D-xylulose-5-phosphate synthase (EC 2.2.1.7). Genes: dxs (WH96_12510, A0A0H2MV09)
  D-glyceraldehyde 3-phosphate + pyruvate + H(+) = 1-deoxy-D-xylulose 5-phosphate + CO2 [RHEA:12605]

Pathway: 1-deoxy-D-xylulose 5-phosphate biosynthesis (metabolic intermediate biosynthesis) in Kiloniella spongiae.
